Organism: Vanilla planifolia
Source: MapMan bin assignment (PLAZA 5.0)

Genes assigned to this bin (1):
- HPP92_002268

MapMan bin: Redox homeostasis > tocopherol biosynthesis > 4-hydroxyphenylpyruvate dioxygenase (HPPD)
Identifier: 10.6.2
Parent bin: Redox homeostasis > tocopherol biosynthesis
